Organism: Streptomyces violaceoruber. Proteins placed by automatic annotation (unreviewed entries).

Sub-pathway: L-tryptophan from chorismate
Step 1 of 5: anthranilate synthase (EC 4.1.3.27). Genes: trpE (B1H20_07105, A0A1V0U7T9)
  chorismate + L-glutamine = anthranilate + pyruvate + L-glutamate + H(+) [RHEA:21732]
Step 2 of 5: anthranilate phosphoribosyltransferase (EC 2.4.2.18). Genes: trpD (B1H20_02180, A0A1V0U500), trpD (B1H20_07615, A0A1V0U8G0)
  N-(5-phospho-beta-D-ribosyl)anthranilate + diphosphate = 5-phospho-alpha-D-ribose 1-diphosphate + anthranilate [RHEA:11768]
Step 3 of 5: phosphoribosylanthranilate isomerase (EC 5.3.1.24); 1-(5-phosphoribosyl)-5-[(5-phosphoribosylamino)methylideneamino]imidazole-4-carboxamide isomerase (EC 5.3.1.16). Genes: priA (B1H20_07140, A0A1V0U7L5)
  N-(5-phospho-beta-D-ribosyl)anthranilate = 1-(2-carboxyphenylamino)-1-deoxy-D-ribulose 5-phosphate [RHEA:21540]
  1-(5-phospho-beta-D-ribosyl)-5-[(5-phospho-beta-D-ribosylamino)methylideneamino]imidazole-4-carboxamide = 5-[(5-phospho-1-deoxy-D-ribulos-1-ylimino)methylamino]-1-(5-phospho-beta-D-ribosyl)imidazole-4-carboxamide [RHEA:15469]
Step 4 of 5: indole-3-glycerol-phosphate synthase (EC 4.1.1.48). Genes: trpC (B1H20_07085, A0A1V0U7K5)
  1-(2-carboxyphenylamino)-1-deoxy-D-ribulose 5-phosphate + H(+) = (1S,2R)-1-C-(indol-3-yl)glycerol 3-phosphate + CO2 + H2O [RHEA:23476]
Step 5 of 5: tryptophan synthase (EC 4.2.1.20). Genes: trpB (B1H20_07075, A0A1V0U7U9), trpA (B1H20_07070, A0A1V0U7W6)
  (1S,2R)-1-C-(indol-3-yl)glycerol 3-phosphate + L-serine = D-glyceraldehyde 3-phosphate + L-tryptophan + H2O [RHEA:10532]

Pathway: L-tryptophan biosynthesis (amino-acid biosynthesis) in Streptomyces violaceoruber.
